Organism: Calamus simplicifolius
Source: MapMan bin assignment (PLAZA 5.0)

Bifunctional and pyrophosphorylase (1):
CALSI_Maker00018942

MapMan bin: Carbohydrate metabolism > nucleotide sugar biosynthesis > GDP-L-fucose biosynthesis > salvage biosynthesis
Identifier: 3.13.2.2
Parent bin: Carbohydrate metabolism > nucleotide sugar biosynthesis > GDP-L-fucose biosynthesis
Child terms with annotated genes: Carbohydrate metabolism > nucleotide sugar biosynthesis > GDP-L-fucose biosynthesis > salvage biosynthesis > bifunctional L-fucokinase and GDP-L-fucose pyrophosphorylase (1)
